Organism: Lotus japonicus
Source: PlantRegMap (part 2 of 2)
Method: promoter scan with the factor's binding motif, no further support

Genes with the motif in their promoter, continued:
Lj2g3v1105190, Lj3g3v2531210, Lj0g3v0065979, Lj6g3v2222060, Lj1g3v0913300, Lj5g3v1530000, Lj0g3v0021679, Lj2g3v1296280, Lj4g3v1386900, Lj0g3v0101859, Lj0g3v0152569, Lj0g3v0161099, Ljmitog3v0000880, Lj4g3v2775590, Lj1g3v1386710, Lj3g3v2320650, Lj1g3v5048270, Lj2g3v0039070, Lj0g3v0284409, Lj2g3v1002740, Lj6g3v2055750, Lj3g3v2315270, Lj1g3v2067540, Lj3g3v1665970, Lj3g3v0461090,
Lj0g3v0093229, Lj1g3v2294880, Lj5g3v1175630, Lj0g3v0002239, Lj1g3v5060710, Lj5g3v0024210, Lj4g3v3111700, Lj0g3v0163269, Lj4g3v3015280, Lj3g3v1149140, Lj0g3v0060259, Lj3g3v3752020, Lj4g3v2990110, Lj3g3v0439800, Lj6g3v1105040, Lj3g3v1970090, Lj6g3v0524030, Lj1g3v2965880, Lj3g3v0290010, Lj2g3v2748780, Lj0g3v0131519, Lj5g3v0670090, Lj0g3v0270859, Lj1g3v4765110, Lj2g3v1758400,
Lj6g3v1177210, Lj2g3v0000170, Lj2g3v0777200, Lj0g3v0119299, Lj0g3v0217409, Lj0g3v0207759, Lj1g3v1386870, Lj0g3v0167739, Lj0g3v0099749, Lj0g3v0104209, Lj4g3v0338220, Lj2g3v1573010, Lj1g3v3646610, Lj3g3v2225730, Lj2g3v1389420, Lj4g3v3003870, Lj0g3v0082799, Lj1g3v0426670, Lj1g3v3328720, Lj4g3v2404250, Lj0g3v0150039, Lj3g3v3568280, Lj5g3v0868130, Lj3g3v3752060, Lj4g3v0200140,
Lj0g3v0211459, Lj5g3v1774720, Lj0g3v0111919, Lj2g3v0824590, Lj6g3v1537030, Lj3g3v3302740, Lj1g3v4807560, Lj1g3v0593590, Lj0g3v0263439, Lj5g3v2167310, Lj4g3v1107740, Lj1g3v1090900, Lj3g3v3639560, Lj6g3v1967030, Lj0g3v0016909, Lj3g3v3376040, Lj4g3v0386190, Lj0g3v0131219, Lj0g3v0060409, Lj0g3v0136039, Lj4g3v3071620, Lj6g3v1008120, Lj0g3v0080619, Lj2g3v2001440, Lj0g3v0170059,
Lj3g3v1631660, Lj3g3v0755430, Lj1g3v3529470, Lj0g3v0057299, Lj0g3v0068879, Lj6g3v0109740, Lj1g3v4807720, Lj0g3v0156979, Lj4g3v3014320, Lj4g3v0445490, Lj5g3v0963180, Lj1g3v4251280, Lj2g3v1706530, Lj2g3v1454940, Lj1g3v1091030, Lj5g3v0657040, Lj0g3v0172309, Ljchlorog3v0000500, Lj4g3v1893230, Lj0g3v0275709, Lj2g3v3336120, Lj0g3v0230099, Lj0g3v0079249, Lj2g3v2183100, Lj0g3v0165709,
Lj0g3v0203089, Lj1g3v1663430, Lj1g3v0084830, Lj2g3v0483870, Lj4g3v0880250, Lj2g3v2172970, Lj0g3v0158339, Lj3g3v3617720, Lj2g3v1079550, Lj0g3v0183479, Lj3g3v2838440, Lj0g3v0260559, Lj0g3v0179469, Lj1g3v1092700, Lj1g3v3597150, Lj0g3v0003039, Lj0g3v0209879, Lj1g3v2809540, Lj3g3v0323450, Lj1g3v3716980, Lj1g3v3592780, Lj3g3v2564440, Lj0g3v0236999, Lj4g3v1880360, Lj4g3v3116240,
Lj6g3v1641180, Lj1g3v1686770, Lj1g3v3329070, Lj1g3v4931330, Lj2g3v3351920, Lj4g3v0094970, Lj0g3v0245699, Lj1g3v4918610, Lj4g3v0654680, Lj0g3v0015269, Lj4g3v1213530, Lj0g3v0115599, Lj0g3v0137589, Lj6g3v1513530, Lj2g3v0661520, Lj0g3v0121919, Lj1g3v3316260, Lj4g3v3042700, Lj0g3v0082809, Lj2g3v0632460, Lj6g3v0366940, Lj6g3v0423720, Lj0g3v0123659, Lj0g3v0149669, Lj3g3v2679630,
Lj1g3v0438940, Lj2g3v1168840, Lj1g3v2100380, Lj0g3v0236109, Lj0g3v0277459, Lj3g3v2341090, Lj0g3v0085419, Lj4g3v3014890, Lj2g3v2540760, Lj0g3v0073869, Lj5g3v0616050, Lj1g3v2162790, Lj0g3v0067339, Lj0g3v0263149, Lj0g3v0082459, Lj5g3v0658330, Lj4g3v1345710, Lj2g3v2672910, Lj0g3v0192749, Lj0g3v0267479, Lj0g3v0152169, Lj2g3v2758910, Lj1g3v3075100, Lj1g3v4565050, Lj4g3v0037550,
Lj1g3v3330010, Lj0g3v0180839, Lj4g3v0153980, Lj0g3v0263239, Lj2g3v0911850, Lj2g3v3318980, Lj4g3v1560480, Lj0g3v0245709, Lj1g3v1650110, Lj4g3v1440970, Lj2g3v2234090, Lj2g3v1292150, Lj1g3v4317600, Lj2g3v0777210, Lj1g3v1820970, Lj1g3v0318780, Lj0g3v0216939, Lj0g3v0096879, Lj3g3v0397180, Lj0g3v0061259, Lj1g3v3328610, Lj2g3v0922620, Lj0g3v0158299, Lj0g3v0016649, Lj3g3v0965530,
Lj0g3v0267079, Lj2g3v0911780, Lj0g3v0093559, Lj1g3v0250190, Lj5g3v2060740, Lj1g3v0224270, Lj1g3v3834340, Lj3g3v2756160, Lj3g3v3639570, Lj3g3v3053370, Lj3g3v2838430, Lj2g3v1002730, Lj3g3v0928220, Lj2g3v2748750, Lj3g3v2908670, Lj4g3v2883320, Lj0g3v0146739, Lj3g3v0002220, Lj2g3v0743240, Lj4g3v1614650, Lj5g3v0780760, Lj2g3v2001630, Lj5g3v1696740, Lj0g3v0237879, Lj4g3v2827900,
Lj2g3v3339280, Lj1g3v4699650, Lj2g3v0876700, Lj0g3v0251469, Lj2g3v2748860, Lj1g3v2836990, Lj0g3v0121779, Lj2g3v0635850, Lj5g3v1516720, Lj3g3v1570050, Lj1g3v2952290, Lj1g3v1363380, Lj0g3v0269169, Lj0g3v0118619, Lj3g3v0549600, Lj0g3v0154929, Lj1g3v3116400, Lj5g3v1208140, Lj3g3v1631570, Lj0g3v0263129, Lj4g3v2991210, Lj0g3v0155729, Lj1g3v4578550, Lj0g3v0011849, Lj6g3v0109750,
Lj3g3v0461750, Lj1g3v0411210, Lj5g3v1015340, Lj4g3v0510230, Lj0g3v0011629, Lj1g3v3391170, Lj4g3v2717070, Lj3g3v1603990, Lj0g3v0195349, Lj0g3v0016669, Lj4g3v2754230, Lj2g3v2400260, Lj0g3v0148499, Lj0g3v0250229, Lj3g3v2553400, Lj1g3v2682510, Lj4g3v3113430, Lj6g3v0927410, Lj0g3v0238519, Lj4g3v2120310, Lj4g3v2401030, Lj0g3v0239409, Lj6g3v1417010, Lj3g3v3737680, Lj0g3v0093369,
Lj0g3v0105379, Lj0g3v0102429, Lj4g3v0485340, Lj5g3v1598450, Lj0g3v0121769, Lj0g3v0186069, Lj2g3v1079660, Lj1g3v3716990, Lj0g3v0094529, Lj5g3v0412360, Lj1g3v2822830, Lj0g3v0092219, Lj0g3v0239179, Lj3g3v1427080, Lj4g3v0620120, Lj0g3v0138829, Lj1g3v3462900, Lj1g3v4729230, Lj1g3v4480290, Lj0g3v0168249, Lj2g3v2974820, Lj2g3v2336350, Lj6g3v2116860, Lj1g3v0116360, Lj0g3v0099479,
Lj0g3v0191619, Lj0g3v0276529, Lj4g3v1107380, Lj0g3v0266269, Lj0g3v0179459, Lj1g3v0705190, Lj0g3v0064069, Lj1g3v0841290, Lj1g3v4779440, Lj4g3v0282330, Lj0g3v0114739, Lj0g3v0152559, Lj0g3v0045339, Lj6g3v1692830, Lj0g3v0193359, Lj2g3v3413250, Lj0g3v0198689, Lj2g3v1778710, Lj6g3v0727800, Lj1g3v0984440, Lj3g3v2318210, Lj4g3v1389500, Lj0g3v0267599, Lj2g3v2985990, Lj0g3v0124149,
Lj5g3v1811650, Lj0g3v0228349, Lj0g3v0094599, Lj2g3v1014200, Lj2g3v0704940, Lj1g3v1486380, Lj0g3v0228169, Lj6g3v0466660, Lj3g3v2521150, Lj0g3v0134439, Lj0g3v0132419, Lj2g3v1984800, Lj0g3v0139839, Lj3g3v0513020, Lj4g3v0166390, Lj0g3v0012679, Lj1g3v4730360, Lj1g3v0112970, Lj1g3v3740600, Lj4g3v0450030, Lj1g3v3182460, Lj1g3v4485290, Lj4g3v0572930, Lj0g3v0253319, Lj1g3v4591140,
Lj0g3v0169859, Lj3g3v0966500, Lj4g3v2139460, Lj0g3v0081639, Lj6g3v1412720, Lj2g3v1142950, Lj0g3v0045389, Lj5g3v1174560, Lj1g3v3904260, Lj5g3v0526360, Lj0g3v0040069, Lj0g3v0249869, Lj4g3v1813540, Lj4g3v2253480, Lj6g3v1318560, Lj1g3v3593870, Lj2g3v0725300, Lj3g3v3374650, Lj0g3v0132309, Lj5g3v0278000, Lj3g3v2661300, Lj4g3v0684000, Lj0g3v0282909, Lj1g3v3718120, Lj0g3v0244529,
Lj0g3v0149629, Lj1g3v3354070, Lj6g3v1491440, Lj0g3v0054699, Lj3g3v3056620, Lj0g3v0221879, Lj0g3v0055689, Lj4g3v2789210, Lj2g3v0915120, Lj0g3v0101979, Lj0g3v0083059, Lj4g3v0484910, Lj0g3v0066749, Lj0g3v0121169, Lj2g3v1925730, Lj3g3v1113510, Lj0g3v0143029, Lj5g3v1015400, Lj1g3v4693010, Lj0g3v0044549, Lj3g3v1739300, Lj1g3v4171220, Lj0g3v0281109, Lj1g3v0569360, Lj5g3v0539930,
Lj0g3v0111909, Lj1g3v0627550, Lj5g3v2183880, Lj1g3v2267160, Lj3g3v2320620, Lj5g3v1533480, Lj6g3v0919870, Lj4g3v2253520, Lj0g3v0249259, Lj6g3v2043190, Lj4g3v1719770, Lj1g3v1841210, Lj4g3v2629890, Lj2g3v1984850, Lj0g3v0050029, Lj2g3v0582830, Lj3g3v0618190, Lj0g3v0155679, Lj0g3v0013359, Lj1g3v5061060, Lj0g3v0156659, Lj3g3v1061350, Lj4g3v1524870, Lj5g3v1426520, Lj2g3v1337650,
Lj6g3v0108680, Lj4g3v0135660, Lj4g3v1513710, Lj0g3v0101059, Lj1g3v1079250, Lj6g3v1065690, Lj5g3v2110830, Lj3g3v2054390, Lj0g3v0125879, Lj0g3v0195449, Lj5g3v0890510, Lj5g3v0609930, Lj3g3v3639740, Lj3g3v2719900, Lj1g3v4554690, Lj0g3v0072239, Lj0g3v0041879, Lj0g3v0143609, Lj0g3v0134779, Lj5g3v1207750, Lj0g3v0200369, Lj3g3v0548300, Lj3g3v2888320, Lj0g3v0227249, Lj0g3v0154919,
Lj3g3v0323460, Lj0g3v0124139, Lj2g3v3109660, Lj3g3v2320560, Lj4g3v0472850, Lj2g3v1068890, Lj5g3v0614750, Lj5g3v0068770, Lj5g3v0900840, Lj5g3v1015330, Lj0g3v0100999, Lj2g3v2904940, Lj1g3v1091400, Lj2g3v0934050, Lj6g3v1904520, Lj5g3v1999020, Lj1g3v0415510, Lj3g3v1048890, Lj1g3v3268810, Lj3g3v0042030, Lj0g3v0135219, Lj0g3v0193839, Lj0g3v0224169, Lj0g3v0131189, Lj3g3v2718810,
Lj1g3v4170190, Lj5g3v1770450, Lj4g3v0513470, Lj3g3v2664390, Lj2g3v0039170, Lj4g3v1214950, Lj4g3v0680890, Lj2g3v2219770, Lj0g3v0032939, Lj4g3v1899890, Lj5g3v2059610, Lj2g3v0632400, Lj0g3v0147069, Lj5g3v2045270, Lj3g3v3627860, Lj0g3v0077339, Lj0g3v0112839, Lj1g3v4048430, Lj0g3v0062419, Lj3g3v1261200, Lj1g3v5020700, Lj0g3v0175199, Lj5g3v0308740, Lj4g3v1881400, Lj3g3v0950720,
Lj1g3v2994490, Lj6g3v0521670, Lj1g3v0569200, Lj1g3v4263370, Lj0g3v0257969, Lj1g3v1820980, Lj3g3v0580160, Lj1g3v0261650, Lj3g3v0462210, Lj4g3v0070880, Lj2g3v2599880, Lj0g3v0218529, Lj4g3v0388270, Lj2g3v1454930, Lj3g3v1421780, Lj1g3v1548830, Lj2g3v2972750, Lj1g3v4483870, Lj6g3v0030180, Lj1g3v3944910, Lj4g3v2267710, Lj0g3v0087989, Lj2g3v0634990, Lj0g3v0164959, Lj4g3v2551470,
Ljmitog3v0000040, Lj0g3v0014899, Lj0g3v0214379, Lj0g3v0110399, Lj0g3v0117889, Lj0g3v0274429, Lj2g3v2147220, Lj0g3v0168179, Lj0g3v0189159, Lj0g3v0066339, Lj1g3v2239500, Lj0g3v0145869, Lj0g3v0018749, Lj5g3v0615130, Lj2g3v1828730, Lj0g3v0072029, Lj0g3v0055959, Lj0g3v0075469, Lj0g3v0090269, Lj0g3v0188859, Lj1g3v0318430, Lj1g3v0052610, Lj3g3v2532350, Lj1g3v4059170, Lj0g3v0195569,
Lj5g3v1548930, Lj1g3v2610260, Lj4g3v3002430, Lj1g3v2807730, Lj0g3v0045369, Lj0g3v0179019, Lj4g3v1388030, Lj1g3v3103680, Lj0g3v0148399, Lj1g3v3930420, Lj0g3v0275209, Lj6g3v1333030, Lj4g3v0365690, Lj6g3v1491480, Lj0g3v0005759, Lj1g3v3668830, Lj1g3v1386690, Lj0g3v0185189, Lj1g3v0112710, Lj3g3v3028990, Lj0g3v0122639, Lj0g3v0203319, Lj6g3v1618160, Lj0g3v0048869, Lj3g3v1249990,
Lj0g3v0142169, Lj1g3v1603220, Lj0g3v0110899, Lj3g3v1475650, Lj1g3v4830520, Lj3g3v0461100, Lj0g3v0047449, Lj2g3v0855220, Lj0g3v0285299, Lj6g3v0528320, Lj5g3v1498070, Lj0g3v0048329, Lj2g3v0946300, Lj6g3v0776070, Lj2g3v2183140, Lj4g3v1687580, Lj4g3v0485950, Lj2g3v2414630, Lj2g3v0688010, Lj4g3v0680880, Lj5g3v1914090, Lj6g3v1966930, Lj2g3v2002770, Lj0g3v0189879, Lj0g3v0252779,
Lj1g3v0112800, Lj2g3v1758480, Lj5g3v0681230, Lj0g3v0050979, Lj0g3v0021039, Lj5g3v2045210, Lj1g3v1376660, Lj3g3v0821230, Lj0g3v0033029, Lj2g3v1984860, Lj4g3v1721910, Lj6g3v1318600, Lj4g3v1223770, Lj1g3v3075110, Lj6g3v1708440, Lj4g3v2785810, Lj0g3v0017019, Lj0g3v0172119, Lj4g3v1334840, Lj6g3v1559290, Lj4g3v0669700, Lj1g3v3075130, Lj2g3v1034610, Lj0g3v0134089, Lj4g3v1958780,
Lj6g3v2132210, Lj5g3v0746890, Lj5g3v0941690, Lj5g3v1602260, Lj3g3v2851170, Lj3g3v0618160, Lj6g3v1211500, Lj2g3v2537560, Lj0g3v0115469, Lj1g3v1318250, Lj5g3v1262970, Lj0g3v0038939, Lj0g3v0186039, Lj6g3v0410610, Lj4g3v1153130, Lj1g3v0715590, Lj0g3v0079049, Lj0g3v0159879, Lj6g3v1753250, Lj0g3v0121109, Lj0g3v0065589, Lj1g3v4863010, Lj1g3v3440170, Lj4g3v1600400, Lj5g3v0710880,
Lj1g3v0415370, Lj0g3v0049739, Lj6g3v1392620, Lj2g3v0813540, Lj0g3v0177269, Lj0g3v0131339, Lj5g3v0845640, Lj3g3v1770800, Lj4g3v0962190, Lj0g3v0081129, Lj4g3v1972020, Lj0g3v0018499, Lj4g3v1327770, Lj6g3v2006290, Lj4g3v1329580, Lj0g3v0015629, Lj0g3v0008239, Lj2g3v0523430, Lj1g3v3183530, Lj5g3v0942020, Lj1g3v0027700, Lj2g3v2878320, Lj2g3v1549620, Lj1g3v3704820, Lj0g3v0227209,
Lj1g3v4918590, Lj3g3v0427300, Lj0g3v0266589, Lj0g3v0008169, Lj5g3v1699400, Lj2g3v2794520, Lj4g3v2539170, Lj0g3v0049879, Lj4g3v0575720, Lj2g3v2937450, Lj0g3v0257599, Lj3g3v2576260, Lj0g3v0199379, Lj0g3v0167749, Lj0g3v0101359, Lj1g3v0775690, Lj4g3v2213640, Lj2g3v1549660, Lj1g3v3944970, Lj0g3v0247469, Lj5g3v1358160, Lj5g3v0123200, Lj0g3v0076729, Lj2g3v1277930, Lj1g3v3440180,
Lj0g3v0006509, Lj1g3v4764630, Lj5g3v1949790, Lj0g3v0065739, Lj2g3v3339330, Lj0g3v0256339, Lj0g3v0168219, Lj3g3v1834210, Lj5g3v2258540, Lj3g3v2576910, Lj4g3v3001270, Lj6g3v1966860, Lj0g3v0083919, Lj2g3v1277850, Lj0g3v0076829, Lj2g3v1292140, Lj3g3v0765880, Lj4g3v2628790, Lj0g3v0068269, Lj3g3v3617820, Lj1g3v4753350, Lj5g3v1207850, Lj2g3v0636690, Lj2g3v1469750, Lj4g3v2742790,
Lj4g3v0973390, Lj0g3v0021279, Lj1g3v2910560, Lj0g3v0244009, Lj2g3v1172610, Lj2g3v1984480, Lj5g3v1003910, Lj5g3v1358280, Lj4g3v1615840, Lj5g3v1174380, Lj0g3v0074969, Lj6g3v0096470, Lj3g3v1378120, Lj5g3v1712580, Lj1g3v1222450, Lj5g3v0868420, Lj0g3v0088739, Lj4g3v0484420, Lj4g3v2490590, Lj4g3v0880240, Lj0g3v0093469, Lj4g3v3044960, Lj0g3v0151399, Lj3g3v3374620, Lj3g3v3617710,
Lj5g3v0681210, Lj2g3v0621130, Lj3g3v0708130, Lj6g3v0820210, Lj3g3v2575790, Lj1g3v0450220, Lj0g3v0271919, Lj2g3v1647760, Lj6g3v1126380, Lj0g3v0177029, Lj0g3v0251069, Lj0g3v0156099, Lj6g3v1138610, Lj2g3v1729170, Lj2g3v1455120, Lj0g3v0095279, Lj1g3v3329080, Lj0g3v0212469, Lj6g3v2245600, Lj2g3v1890970, Lj5g3v1873060, Lj2g3v0704950, Lj2g3v1670790, Lj1g3v3641980, Lj3g3v0951060,
Lj2g3v1851420, Lj5g3v1174550, Lj0g3v0282689, Lj4g3v1881460, Lj0g3v0145439, Lj2g3v1966120, Lj0g3v0086039, Lj0g3v0273669, Lj0g3v0090009, Lj1g3v4453630, Lj0g3v0034399, Lj5g3v2258550, Lj2g3v1467900, Lj3g3v3032060, Lj2g3v0810980, Lj0g3v0060939, Lj1g3v1205680, Lj1g3v2693870, Lj4g3v0338100, Lj4g3v2172490, Lj6g3v0657750, Lj1g3v4528350, Lj5g3v0554380, Lj4g3v0268700, Lj2g3v0914290,
Lj2g3v1963030, Lj1g3v3116390, Lj6g3v1875700, Lj5g3v1174350, Lj3g3v3765500, Lj6g3v1446640, Lj3g3v0966300, Lj1g3v2822840, Lj0g3v0203309, Lj0g3v0034209, Lj3g3v1114690, Lj0g3v0056499, Lj0g3v0244149, Lj5g3v0769570, Lj1g3v3476150, Lj5g3v2056240, Lj4g3v2023820, Lj2g3v2771190, Lj0g3v0134039, Lj0g3v0173759, Lj0g3v0110119, Lj1g3v1526170, Lj2g3v1984830, Lj6g3v1904510, Lj0g3v0019759,
Lj4g3v2951100, Lj0g3v0050829, Lj1g3v0267450, Lj5g3v1949730, Lj5g3v1279140, Lj4g3v1972010, Lj2g3v2364700, Lj1g3v4239030, Lj2g3v1454950, Lj0g3v0082929, Lj6g3v0540620, Lj0g3v0060449, Lj3g3v2920850, Lj3g3v1309430, Lj0g3v0150499, Lj0g3v0098199, Lj1g3v1718990, Lj2g3v0062150, Lj3g3v1101790, Lj2g3v1980770, Lj6g3v0657890, Lj3g3v1101570, Lj0g3v0272309, Lj1g3v1901630, Lj0g3v0067519,
Lj0g3v0267339, Lj0g3v0141579, Lj5g3v2241400, Lj2g3v0632060, Lj0g3v0018399, Lj0g3v0234899, Lj4g3v3081750, Lj4g3v0548810, Lj0g3v0107919, Lj1g3v1821020, Lj0g3v0060639, Lj3g3v0421660, Lj0g3v0187409, Lj4g3v1614610, Lj1g3v4579030, Lj4g3v2016210, Lj1g3v1032230, Lj4g3v2139510, Lj2g3v1414990, Lj1g3v0640830, Lj2g3v1985350, Lj0g3v0102129, Lj2g3v1984880, Lj4g3v2730330, Lj4g3v0619920,
Lj0g3v0206339, Lj1g3v4549010, Lj6g3v1078190, Lj0g3v0040259, Lj1g3v4864240, Lj4g3v1107530, Lj0g3v0083229, Lj4g3v2882190, Lj0g3v0066359, Lj0g3v0037379, Lj4g3v2412570, Lj4g3v1630990, Lj1g3v3441460, Lj3g3v3142930, Lj0g3v0040519, Lj0g3v0023799, Lj4g3v2478490, Lj2g3v3318990, Lj4g3v1118380, Lj4g3v0768660, Lj0g3v0288309, Lj0g3v0081429, Lj3g3v0397220, Lj2g3v1142930, Lj5g3v1004010,
Lj6g3v2218360, Lj0g3v0057889, Lj1g3v0050970, Lj4g3v1329340, Lj1g3v1079280, Lj0g3v0081339, Lj5g3v0878250, Lj1g3v2095810, Lj1g3v4467760, Lj1g3v4752690, Lj3g3v3601540, Lj3g3v3097580, Lj1g3v3597090, Lj6g3v1093500, Lj1g3v1008910, Lj3g3v3553960, Lj4g3v2179170, Lj0g3v0236139, Lj5g3v0626910, Lj0g3v0249189, Lj3g3v0306860, Lj1g3v4916340, Lj0g3v0118399, Lj5g3v1302260, Lj1g3v1008860,
Lj4g3v1936570, Lj0g3v0018679, Lj3g3v0301740, Lj3g3v0339150, Lj4g3v1288480, Lj4g3v1881760, Lj3g3v2248240, Lj0g3v0112369, Lj1g3v5032330, Lj5g3v1174480, Lj0g3v0137189, Lj2g3v1968240, Lj1g3v0265420, Lj0g3v0268469, Lj1g3v5034860, Lj2g3v0320520, Lj0g3v0059459, Lj4g3v0136690, Lj6g3v1764530, Lj3g3v0618170, Lj5g3v2302900, Lj5g3v0526380, Lj0g3v0127659, Lj1g3v1787810, Lj3g3v1957910,
Lj2g3v0039050, Lj0g3v0199019, Lj0g3v0261829, Lj0g3v0177239, Lj6g3v1382160, Lj0g3v0223359, Lj4g3v1790230, Lj5g3v1208240, Lj6g3v0339500, Lj6g3v0815550, Lj0g3v0196639, Lj5g3v2057410, Lj5g3v0845520, Lj0g3v0150199, Lj6g3v2017620, Lj6g3v1708400, Lj4g3v3071580, Lj1g3v1147570, Lj3g3v2482020, Lj0g3v0172279, Lj3g3v2923200, Lj0g3v0145199, Lj6g3v1065800, Lj1g3v4446900, Lj1g3v3466090,
Lj0g3v0130119, Lj3g3v1970080, Lj2g3v0849000, Lj0g3v0244989, Lj0g3v0131019, Lj0g3v0041319, Lj6g3v1931810, Lj4g3v1212450, Lj5g3v2244570, Lj2g3v1876630, Lj3g3v0339200, Lj1g3v4564930, Lj1g3v0385480, Lj0g3v0086439, Lj1g3v4819960, Lj0g3v0259899, Lj4g3v1604460, Lj3g3v0526200, Lj2g3v1925780, Lj0g3v0067349, Lj4g3v2742800, Lj0g3v0271339, Lj1g3v0426680, Lj0g3v0267769, Lj3g3v1182390,
Lj5g3v2057420, Lj4g3v1388230, Lj1g3v1466220, Lj3g3v1393810, Lj3g3v3568290, Lj3g3v1408600, Lj0g3v0131349, Lj0g3v0183859, Lj1g3v4694420, Lj3g3v0966250, Lj1g3v4446980, Lj5g3v0615330, Lj0g3v0247529, Lj3g3v0641400, Lj4g3v0586770, Lj0g3v0229839, Lj2g3v0766440, Lj0g3v0231529, Lj0g3v0252789, Lj1g3v0250220, Lj3g3v1393750, Lj4g3v2058320, Lj0g3v0259689, Lj2g3v0523370, Lj6g3v0519480,
Lj1g3v1079700, Lj0g3v0048199, Lj1g3v2898440, Lj0g3v0084319, Lj0g3v0088839, Lj6g3v1077550, Lj6g3v1201420, Lj3g3v1101710, Lj4g3v2618550, Lj5g3v1496750, Lj3g3v3236520, Lj0g3v0088729, Lj2g3v2970670, Lj5g3v0348750, Lj6g3v1078180, Lj0g3v0039309, Lj3g3v3765480, Lj1g3v4885850, Lj0g3v0149309, Lj0g3v0133159, Lj3g3v1729120, Lj0g3v0058549, Lj0g3v0165849, Lj3g3v2735170, Lj3g3v3640070,
Lj0g3v0068119, Lj1g3v4717420, Lj0g3v0157529, Lj0g3v0286169, Lj4g3v2861660, Lj4g3v2401060, Lj0g3v0177819, Lj2g3v0523400, Lj2g3v1550510, Lj1g3v2840250, Lj1g3v0579440, Lj2g3v3072950, Lj6g3v1776670, Lj2g3v1984710, Lj0g3v0071029, Lj1g3v0173650, Lj0g3v0134769, Lj3g3v2248250, Lj1g3v4483350, Lj0g3v0208199, Lj2g3v2843080, Lj1g3v2267270, Lj0g3v0105389, Lj4g3v2628800, Lj5g3v1176710,
Lj0g3v0223059, Lj2g3v2315170, Lj3g3v2320660, Lj1g3v0984330, Lj2g3v1349310, Lj0g3v0159559, Lj3g3v0462470, Lj1g3v5000610, Lj0g3v0219609, Lj5g3v1511520, Lj1g3v3053730, Lj2g3v2609950, Lj1g3v3690000, Lj2g3v2316270, Lj3g3v0336720, Lj0g3v0175829, Lj0g3v0015749, Lj2g3v0571430, Lj6g3v0755270, Lj0g3v0085309, Lj2g3v1695240, Lj2g3v1659230, Lj0g3v0034269, Lj0g3v0220509, Lj0g3v0192789,
Lj2g3v0777290, Lj1g3v4931480, Lj0g3v0075059, Lj0g3v0212229, Lj4g3v0473320, Lj5g3v0931490, Lj1g3v2315320, Lj0g3v0250839, Lj1g3v4578560, Lj0g3v0238509, Lj2g3v2315100, Lj2g3v2899890, Lj0g3v0217429, Lj2g3v2315160, Lj0g3v0024139, Lj2g3v2136010, Lj0g3v0021209, Lj3g3v2705610, Lj2g3v0621730, Lj4g3v0666960, Lj1g3v1720200, Lj0g3v0217149, Lj1g3v0052040, Lj0g3v0053959, Lj2g3v1728960,
Lj0g3v0154739, Lj0g3v0280739, Lj1g3v1967310, Lj3g3v2576130, Lj4g3v1037740, Lj1g3v4657800, Lj0g3v0279889, Lj0g3v0260719, Lj6g3v2275140, Lj0g3v0049389, Lj0g3v0177279, Lj0g3v0277679, Lj0g3v0044559, Lj0g3v0083279, Lj2g3v1880860, Lj0g3v0177289, Lj0g3v0090529, Lj1g3v3704990, Lj4g3v3044980, Lj0g3v0061919, Lj5g3v1927300, Lj1g3v2095740, Lj3g3v2576250, Lj4g3v1201980, Lj1g3v2124830,
Lj3g3v2095990, Lj5g3v1073800, Lj2g3v1415490, Lj6g3v1392520, Lj0g3v0261819, Lj4g3v2363120, Lj3g3v2098150, Lj0g3v0222629, Lj0g3v0110889, Lj1g3v0705340, Lj0g3v0033019, Lj3g3v1261180, Ljchlorog3v0000320, Lj0g3v0133909, Lj3g3v2484140, Lj5g3v1497960, Lj6g3v0227490, Lj6g3v1177340, Lj3g3v2578280, Lj3g3v2886960, Lj1g3v0098420, Lj1g3v4917480, Lj0g3v0188949, Lj0g3v0240209, Lj2g3v1646660,
Lj2g3v0000190, Lj0g3v0215369, Lj1g3v3381200, Lj1g3v0579630, Lj5g3v2180060, Lj2g3v0571340, Lj2g3v3106300, Lj5g3v1156330, Lj1g3v3943520, Lj3g3v2693120, Lj3g3v2521140, Lj1g3v1090970, Lj0g3v0095479, Lj6g3v1065660, Lj0g3v0018719, Lj1g3v0265400, Lj4g3v1881850, Lj0g3v0087819, Lj4g3v1881440, Lj0g3v0055229, Lj5g3v0089510, Lj3g3v3420100, Lj1g3v2001870, Lj1g3v0128880, Lj4g3v2820160,
Lj3g3v2039900, Lj0g3v0065209, Lj0g3v0204909, Lj0g3v0117599, Lj4g3v0524570, Lj0g3v0263969, Lj2g3v0777000, Lj1g3v2404400, Lj3g3v1474600, Lj0g3v0244049, Lj5g3v1303370, Lj1g3v3328730, Lj0g3v0264369, Lj2g3v1277700, Lj3g3v0211950, Lj0g3v0147219, Lj0g3v0073409, Lj6g3v0657690, Lj3g3v2661280, Lj2g3v1154150, Lj1g3v1932590, Lj1g3v3217910, Lj6g3v1078420, Lj3g3v3085490, Lj0g3v0121099,
Lj0g3v0047609, Lj2g3v2001640, Lj0g3v0194559, Lj4g3v0451340, Lj4g3v2267370, Lj3g3v3386550, Lj0g3v0198359, Lj5g3v2045370, Lj5g3v0856890, Lj6g3v0728950, Lj1g3v4578370, Lj1g3v3834380, Lj6g3v1333040, Lj6g3v2193610, Lj0g3v0083289, Lj4g3v2916480, Lj1g3v4703000, Lj1g3v5020760, Lj5g3v0279280, Lj0g3v0120999, Lj0g3v0244239, Lj3g3v1953500, Lj3g3v0428350, Lj0g3v0235519, Lj0g3v0136699,
Lj1g3v3315190, Lj4g3v0282350, Lj1g3v4226930, Lj6g3v2222130, Lj3g3v0708110, Lj3g3v1896440, Lj0g3v0196139, Lj0g3v0207869, Lj2g3v1267160, Lj0g3v0061679, Lj5g3v0875980, Lj0g3v0101569, Lj4g3v0120320, Lj2g3v1468060, Lj1g3v4830300, Lj0g3v0184219, Lj6g3v0920220, Ljchlorog3v0003450, Lj0g3v0157319, Lj4g3v3014560, Lj4g3v0189800, Lj3g3v1296980, Lj1g3v0112930, Lj3g3v1527980, Lj0g3v0011139,
Lj0g3v0180039, Lj1g3v0705270, Lj0g3v0102609, Lj5g3v1627920, Lj1g3v4753330, Lj0g3v0141749, Lj0g3v0080129, Lj0g3v0253609, Lj6g3v1463980, Lj0g3v0012069, Lj3g3v3338170, Lj0g3v0141629, Lj1g3v0886570, Lj0g3v0275219, Lj0g3v0100189, Lj6g3v1513540, Lj2g3v1728980, Lj4g3v1512570, Lj4g3v2375030, Lj4g3v2313640, Lj3g3v2905160, Lj0g3v0032869, Lj3g3v2577130, Lj0g3v0002419, Lj4g3v2604170,
Lj2g3v1930910, Lj3g3v1061340, Lj0g3v0183389, Lj5g3v0144410, Lj5g3v1351950, Lj4g3v3002570, Lj0g3v0263859, Lj1g3v2975910, Lj5g3v2111960, Lj3g3v1339070, Lj2g3v1468280, Lj0g3v0162839, Lj0g3v0243099, Lj1g3v3021080, Lj6g3v2255740, Lj0g3v0276319, Lj4g3v1388990, Lj1g3v1585840, Lj4g3v2215590, Lj2g3v1734810, Lj1g3v1077780, Lj1g3v0426530, Lj0g3v0227479, Lj3g3v3281690, Lj0g3v0122649,
Lj0g3v0193969, Lj0g3v0257959, Lj0g3v0024549, Lj0g3v0259339, Lj3g3v2736240, Lj5g3v0145460, Lj0g3v0110409, Lj4g3v1683220, Lj3g3v2315470, Lj5g3v1360510, Lj0g3v0056329, Lj2g3v0914220, Lj1g3v3234450, Lj2g3v1560750, Lj0g3v0229799, Lj0g3v0073379, Lj4g3v3015220, Lj4g3v0423140, Lj5g3v0724400, Lj1g3v4317630, Lj2g3v1141820, Lj0g3v0115809, Lj0g3v0144189, Lj1g3v3384560, Lj0g3v0159569,
Lj0g3v0229509, Lj5g3v1206710, Lj5g3v1498060, Lj0g3v0227889, Lj2g3v1154130, Lj6g3v0871220, Lj3g3v0966490, Lj0g3v0132319, Lj1g3v0816020, Lj0g3v0021159, Lj1g3v4777400, Lj2g3v1068610, Lj5g3v0931430, Lj0g3v0099059, Lj3g3v1407380, Lj3g3v0548540, Lj0g3v0017029, Lj0g3v0277289, Lj6g3v0000100, Lj0g3v0244999, Lj2g3v2183190, Lj5g3v1699030, Lj2g3v1024110, Lj1g3v4718510, Lj4g3v1202210,
Lj0g3v0161229, Lj3g3v0821220, Lj2g3v2572180, Lj1g3v3964640, Lj6g3v0927830, Lj0g3v0100809, Lj0g3v0277659, Lj0g3v0061999, Lj0g3v0123859, Lj4g3v3114880, Lj4g3v2295770, Lj5g3v1303500, Lj0g3v0126859, Lj3g3v0429280, Lj6g3v0585680, Lj3g3v1642080, Lj0g3v0070219, Lj1g3v1914950, Lj3g3v1770810, Lj5g3v1598570, Lj3g3v0935510, Lj0g3v0263049, Lj0g3v0048619, Lj5g3v1871850, Lj0g3v0181929,
Lj5g3v1483530, Lj2g3v1437290, Lj0g3v0233299, Lj4g3v2618580, Lj1g3v4579570, Lj0g3v0276909, Lj0g3v0010879, Lj4g3v1476170, Lj4g3v0654460, Lj2g3v0360360, Lj1g3v0084860, Lj1g3v1302660, Lj0g3v0105979, Lj0g3v0131909, Lj0g3v0231849, Lj0g3v0261979, Lj3g3v2809770, Lj0g3v0259849, Lj0g3v0024769, Lj0g3v0117019, Lj3g3v0513010, Lj3g3v0755110, Lj0g3v0009309, Lj0g3v0258289, Lj4g3v0119900,
Lj0g3v0139789, Lj1g3v2896170, Lj3g3v2737560, Lj5g3v1511500, Lj4g3v0880230, Lj1g3v2153430, Lj0g3v0056899, Lj2g3v1022720, Lj0g3v0079339, Lj2g3v0764340, Lj4g3v0279770, Lj0g3v0265809, Lj2g3v3007320, Lj5g3v1171000, Lj0g3v0156839, Lj1g3v2326700, Lj0g3v0095869, Lj4g3v1313830, Lj2g3v0609650, Lj0g3v0157249, Lj1g3v2535020, Lj1g3v3329010, Lj0g3v0132989, Lj5g3v0657030, Lj0g3v0105829,
Lj4g3v2641070, Lj0g3v0124079, Lj3g3v1061310, Lj5g3v0725750, Lj4g3v2179160, Lj0g3v0183559, Lj3g3v2443190, Lj1g3v0426560, Lj2g3v1734790, Lj1g3v2659320, Lj1g3v3385840, Lj1g3v1388120, Lj0g3v0172799, Lj5g3v1681490, Lj1g3v1856370, Lj0g3v0108709, Lj3g3v2907330, Lj0g3v0018649, Lj0g3v0227459, Lj0g3v0005909, Lj1g3v0112830, Lj0g3v0149529, Lj1g3v4931570, Lj2g3v3022790, Lj0g3v0093169,
Lj4g3v0365710, Lj3g3v0966480, Lj1g3v5060830, Lj4g3v0336180, Lj4g3v1237990, Lj5g3v0035400, Lj4g3v0137720, Lj0g3v0220009, Lj2g3v0635790, Lj2g3v1815190, Lj5g3v2112290, Lj0g3v0248399, Lj2g3v0675880, Lj5g3v2179850, Lj5g3v1533490, Lj0g3v0274909, Lj0g3v0118629, Lj0g3v0010279, Lj0g3v0112819, Lj0g3v0185659, Lj5g3v0404770, Lj3g3v0950930, Lj0g3v0062059, Lj2g3v0636070, Lj0g3v0018879,
Lj0g3v0177019, Lj6g3v1918250, Lj5g3v1598440, Lj3g3v3430140, Lj3g3v0428410, Lj1g3v1818790, Lj3g3v3765510, Lj0g3v0033179, Lj3g3v2517670, Lj4g3v0340870, Lj0g3v0087129, Lj3g3v0807700, Lj0g3v0114189, Lj0g3v0227369, Lj1g3v0052060, Lj5g3v1014710, Lj6g3v1077520, Lj0g3v0270169, Lj4g3v0385890, Lj1g3v1485040, Lj0g3v0148359, Lj2g3v1200000, Lj2g3v1549610, Lj0g3v0231589, Lj0g3v0152499,
Lj2g3v3319440, Lj0g3v0101959, Lj5g3v1175610, Lj1g3v3007750, Lj0g3v0047069, Lj4g3v3095000, Lj5g3v0868390, Lj5g3v0706690, Lj0g3v0087109, Lj1g3v1465210, Lj5g3v0529110, Lj0g3v0208109, Lj0g3v0069019, Lj2g3v0782640, Lj0g3v0022119, Lj1g3v4433190, Lj6g3v1333020, Lj2g3v1402710, Lj0g3v0271519, Lj0g3v0080609, Lj6g3v0000090, Lj3g3v1309440, Lj0g3v0257379, Lj4g3v2403200, Lj4g3v2139590,
Lj4g3v3014900, Lj1g3v0569310, Lj5g3v0254350, Lj3g3v1641960

Regulon: Lj1g3v0886560 targets
